Protein modification > phosphorylation > STE protein kinase superfamily > protein kinase (MAP3K-WNK)
Chenopodium quinoa, MapMan bin assignment (PLAZA 5.0)

Identifier: 18.4.2.4
Parent bin: Protein modification > phosphorylation > STE protein kinase superfamily

Genes assigned to this bin (27):
- AUR62004991
- AUR62015070
- AUR62017526
- AUR62026648
- AUR62026653
- AUR62026658
- AUR62034903
- AUR62036360
- LOC110684219 (probable serine/threonine-protein kinase WNK5)
- LOC110684646 (probable serine/threonine-protein kinase WNK5)
- LOC110690658 (probable serine/threonine-protein kinase WNK5)
- LOC110692875 (probable serine/threonine-protein kinase WNK11)
- LOC110700318 (probable serine/threonine-protein kinase WNK3)
- LOC110703984 (serine/threonine-protein kinase WNK8-like)
- LOC110711825 (probable serine/threonine-protein kinase WNK9)
- LOC110714051 (probable serine/threonine-protein kinase WNK10)
- LOC110722750 (probable serine/threonine-protein kinase WNK10)
- LOC110727566 (probable serine/threonine-protein kinase WNK9)
- LOC110731011 (probable serine/threonine-protein kinase WNK5)
- LOC110731718 (probable serine/threonine-protein kinase WNK10)
- LOC110732282 (probable serine/threonine-protein kinase WNK10)
- LOC110733782 (probable serine/threonine-protein kinase WNK6)
- LOC110733947 (probable serine/threonine-protein kinase WNK11)
- LOC110737054 (probable serine/threonine-protein kinase WNK9)
- LOC110737298 (serine/threonine-protein kinase WNK8-like)
- LOC110739067 (probable serine/threonine-protein kinase WNK11)
- LOC110740336 (probable serine/threonine-protein kinase WNK9)
